RNA degradation - Polynucleobacter paludilacus
KEGG pathway ppal03018
Organism: Polynucleobacter paludilacus (Prokaryotes > Bacteria > Betaproteobacteria > Polynucleobacter)
Derived from the reference map by orthology, which does not show that the pathway is active here.
Class: Genetic Information Processing > Folding, sorting and degradation

Genes:
* AOC06_01045: RNA pyrophosphohydrolase [K08311; EC 3.6.1.-]
* AOC06_06390: Rne/Rng family ribonuclease [K08300; EC 3.1.26.12]
* eno (AOC06_04545): phosphopyruvate hydratase [K01689; EC 4.2.1.11]
* pnp (AOC06_05555): polyribonucleotide nucleotidyltransferase [K00962; EC 2.7.7.8]
* AOC06_02255: DEAD/DEAH box helicase [K11927; EC 5.6.2.7]
* rnr (AOC06_03685): ribonuclease R [K12573; EC 3.1.13.1]
* rho (AOC06_03420): transcription termination factor Rho [K03628]
* dnaK (AOC06_07305): molecular chaperone DnaK [K04043]
* groL (AOC06_07475): chaperonin GroEL [K04077; EC 5.6.1.7]
* hfq (AOC06_03595): RNA chaperone Hfq [K03666]
* ppk2 (AOC06_05115): polyphosphate kinase 2 [K22468; EC 2.7.4.34]
* ppk2 (AOC06_05240): polyphosphate kinase 2 [K22468; EC 2.7.4.34]
* pcnB (AOC06_07285): polynucleotide adenylyltransferase PcnB [K00970; EC 2.7.7.19]
